Propanoate metabolism - Leptotrichia sp. oral taxon 498
KEGG pathway leq00640
Organism: Leptotrichia sp. oral taxon 498 (Prokaryotes > Bacteria > Fusobacteriota > Leptotrichia)
Derived from the reference map by orthology, which does not show that the pathway is active here.
Class: Metabolism > Carbohydrate metabolism

[Reactions]
Oxaloacetate + Propanoyl-CoA <=> 2-Methylcitrate. 2-Methylcitrate + CoA <=> Propanoyl-CoA + Oxaloacetate + H2O (R00931, EC 2.3.3.5). Catalysed by 2-methylcitrate synthase: BCB68_01040.
(Z)-But-2-ene-1,2,3-tricarboxylate <=> (2S,3R)-3-Hydroxybutane-1,2,3-tricarboxylate. (2S,3R)-3-Hydroxybutane-1,2,3-tricarboxylate <=> (Z)-But-2-ene-1,2,3-tricarboxylate + H2O (R04425, EC 4.2.1.99). Catalysed by aconitate hydratase A / 2-methylisocitrate dehydratase: BCB68_01050.
Propanoyl phosphate <=> Propanoyl-CoA. Propanoyl-CoA + Orthophosphate <=> Propanoyl phosphate + CoA (R00921, EC 2.3.1.8). Catalysed by phosphate acetyltransferase: BCB68_04075.
2-Oxobutanoate <=> Propanoyl-CoA. 2-Oxobutanoate + CoA <=> Propanoyl-CoA + Formate (R06987, EC 2.3.1.54). Catalysed by formate C-acetyltransferase: BCB68_02330.
Propanoate <=> Propanoyl phosphate. ATP + Propanoate <=> ADP + Propanoyl phosphate (R01353, EC 2.7.2.1). Catalysed by acetate kinase: BCB68_04080.
Acetyl-CoA => Malonyl-CoA. ATP + Acetyl-CoA + HCO3- <=> ADP + Orthophosphate + Malonyl-CoA (R00742, EC 6.4.1.2). Catalysed by acetyl-CoA carboxylase, biotin carboxylase subunit: BCB68_00490; acetyl-CoA carboxylase carboxyl transferase subunit alpha: BCB68_00050; acetyl-CoA carboxylase carboxyl transferase subunit beta: BCB68_00055; acetyl-CoA carboxylase biotin carboxyl carrier protein: BCB68_00495, BCB68_05045.
Propane-1,2-diol <=> (S)-Lactaldehyde. Propane-1,2-diol + NAD+ <=> (S)-Lactaldehyde + NADH + H+ (R02257, EC 1.1.1.77). Catalysed by lactaldehyde reductase: BCB68_02615.
